Creatine biosynthesis in Equus asinus

Class: Amine and polyamine biosynthesis. Proteins placed by automatic annotation (unreviewed entries).

Sub-pathway: creatine from L-arginine and glycine
Step 1 of 2: glycine amidinotransferase (EC 2.1.4.1). Genes: GATM (A0A8C4MG75)
  L-arginine + glycine = guanidinoacetate + L-ornithine [RHEA:13201]
  beta-alanine + L-arginine = 3-guanidinopropanoate + L-ornithine [RHEA:75943]
  4-aminobutanoate + L-arginine = 4-guanidinobutanoate + L-ornithine [RHEA:75939]
  taurine + L-arginine = taurocyamine + L-ornithine [RHEA:75947]

Not placed at a step:
Other members. Genes: GAMT (A0A8C4MT43)
